Lipopolysaccharide Biosynthesis / Recycling in Candidatus Liberibacter americanus str. Sao Paulo
Subsystem of KBase model GCF_000496595.1, a genome-scale metabolic model of Candidatus Liberibacter americanus str. Sao Paulo. It holds 10 reactions.
The model file names no subsystems; reactions are grouped by the subsystem or pathway that their identifiers have in BiGG, VMH, KEGG or MetaCyc, so a group may be only a fragment of its pathway.

1. LPS heptose kinase I (LPS core synthesis) (rxn08708_c0)
   ATP + heptosyl-heptosyl-kdo2-lipidA => ADP + 4 H+ + phospho-heptosyl-heptosyl-kdo2-lipidA  (cytosol)

2. heptosyltransferase III (LPS core synthesis) (rxn08712_c0)
   ADP-L-glycero-D-manno-heptose + phospho-heptosyl-heptosyl-kdo2-lipidA => ADP + heptosyl-phospho-heptosyl-heptosyl-kdo2-lipidA  (cytosol)

3. LPS heptose kinase II (LPS core synthesis) (rxn08709_c0)
   ATP + heptosyl-phospho-heptosyl-heptosyl-kdo2-lipidA => ADP + H+ + phospho-heptosyl-phospho-heptosyl-heptosyl-kdo2-lipidA  (cytosol)

4. 3-deoxy-D-manno-octulosonic acid transferase III (LPS core biosynthesis) (rxn08954_c0)
   CMP-KDO + phospho-heptosyl-phospho-heptosyl-heptosyl-kdo2-lipidA => CMP + H+ + kdo-phospho-heptosyl-phospho-heptosyl-heptosyl-kdo2-lipidA  (cytosol)

5. rhamnosyltransferase I (LPS core biosynthesis) (rxn09225_c0)
   4 H+ + dTDP-rhamnose + kdo-phospho-heptosyl-phospho-heptosyl-heptosyl-kdo2-lipidA => dTDP + inner core oligosaccharide lipid A  (cytosol)

6. glucosyltransferase I (LPS core synthesis) (rxn08618_c0)
   UDP-glucose + inner core oligosaccharide lipid A => UDP + 4 H+ + glucosyl-inner core oligosaccharide lipid A  (cytosol)

7. galactosyltransferase I (LPS core synthesis) (rxn08583_c0)
   UDP-glucose + glucosyl-inner core oligosaccharide lipid A => UDP + galactosyl-glucosyl-inner core oligosaccharide lipid A  (cytosol)

8. glucosyltransferase II (LPS core synthesis) (rxn08619_c0)
   UDP-glucose + galactosyl-glucosyl-inner core oligosaccharide lipid A => UDP + glucosyl-galactosyl-glucosyl-inner core oligosaccharide lipid A  (cytosol)

9. glucosyltransferase III (LPS core synthesis) (rxn08620_c0)
   UDP-glucose + glucosyl-galactosyl-glucosyl-inner core oligosaccharide lipid A => UDP + glucosyl-glucosyl-galactosyl-glucosyl-inner core oligosaccharide lipid A  (cytosol)

10. heptosyltransferase IV (LPS core synthesis) (rxn08713_c0)
   ADP-L-glycero-D-manno-heptose + glucosyl-glucosyl-galactosyl-glucosyl-inner core oligosaccharide lipid A => ADP + core oligosaccharide lipid A  (cytosol)